Target: Smco2
Organism: Mus musculus (translated from human by orthology)
Evidence: text mining, prediction, high-throughput screens or automatic expansion of pathway diagrams; not curated as such by hand
Identifier: Q9DA21
Protein name: Single-pass membrane and coiled-coil domain-containing protein 2

Text-mined or predicted regulation:
1. Transcription factors without a cited paper, each regulates transcription of Smco2: Cebpa, Ctcf, Hnf4a, Runx1, Tal1 [PAZAR, DoRothEA confidence D]; Gata2 [ENCODE-proximal, PAZAR, DoRothEA confidence D]; Prox1 [ReMap, DoRothEA confidence D]